A KEGG organism pathway
Organism: Lentibacter algarum (Prokaryotes > Bacteria > Alphaproteobacteria > Lentibacter)
Projected from a reference pathway through KEGG orthologs, so not all of it need apply to this organism.

Interactions and regulation (reference wiring, genes placed by orthology):
LentiSH36_01951 [MMAB] activates Cob(II)alamin by binding.
Cobamide coenzyme activates bhbA.
Cobamide coenzyme binds argK.
argK binds bhbA.

Genes:
LentiSH36_01951: putative cobalamin adenosyltransferase [K00798; EC 2.5.1.17]
argK (LentiSH36_00119): LAO/AO transport system kinase ArgK [K07588; EC 3.6.5.-]
bhbA (LentiSH36_01718): methylmalonyl-CoA mutase BhbA [K01847; EC 5.4.99.2]
LentiSH36_01096: putative homocysteine S-methyltransferase [K00548; EC 2.1.1.13]
LentiSH36_01317: pterin binding domain-containing protein [K00548; EC 2.1.1.13]

The pathway described above: Cobalamin transport and metabolism - Lentibacter algarum
KEGG pathway lalg04980
Class: Organismal Systems > Digestive system
